5-methoxycarbonylmethyl-2-thiouridine-tRNA biosynthesis in Bombus impatiens

Class: tRNA modification. Proteins placed by automatic annotation (unreviewed entries).

Member: tRNA carboxymethyluridine synthase (EC 2.3.1.311). Genes: LOC100745723 (A0A6P3DM74)
  uridine(34) in tRNA + acetyl-CoA + S-adenosyl-L-methionine + H2O = 5-(carboxymethyl)uridine(34) in tRNA + 5'-deoxyadenosine + L-methionine + CoA + 2 H(+) [RHEA:61020]
Other members. Genes: LOC100747993 (A0A6P3DP50), LOC100744013 (A0A6P3DP60), LOC100740496 (A0A6P3DP92), LOC100743741 (A0A6P3DQ27), LOC100749417 (A0A6P3DZK3), LOC100744847 (A0A6P3UQ20), LOC100742948 (A0A6P3UT21), LOC100743749 (A0A6P8L0Z2), LOC100740261 (A0A6P8LNC8)
